Organism: Legionella sainthelensi. Proteins placed by automatic annotation (unreviewed entries).

Sub-pathway: 2-hydroxy-3-oxobutyl phosphate from D-ribulose 5-phosphate
Step 1 of 1: 3,4-dihydroxy-2-butanone-4-phosphate synthase (EC 4.1.99.12); GTP cyclohydrolase II (EC 3.5.4.25). Genes: ribBA (CAB17_09435, A0A2H5FL26)
  D-ribulose 5-phosphate = (2S)-2-hydroxy-3-oxobutyl phosphate + formate + H(+) [RHEA:18457]
  GTP + 4 H2O = 2,5-diamino-6-hydroxy-4-(5-phosphoribosylamino)-pyrimidine + formate + 2 phosphate + 3 H(+) [RHEA:23704]

Sub-pathway: 5-amino-6-(D-ribitylamino)uracil from GTP
Step 2 of 4: diaminohydroxyphosphoribosylaminopyrimidine deaminase (EC 3.5.4.26); 5-amino-6-(5-phosphoribosylamino)uracil reductase (EC 1.1.1.193). Genes: ribD (CAB17_09430, A0A2H5FL30)
  2,5-diamino-6-hydroxy-4-(5-phosphoribosylamino)-pyrimidine + H2O + H(+) = 5-amino-6-(5-phospho-D-ribosylamino)uracil + NH4(+) [RHEA:21868]
  5-amino-6-(5-phospho-D-ribitylamino)uracil + NADP(+) = 5-amino-6-(5-phospho-D-ribosylamino)uracil + NADPH + H(+) [RHEA:17845]

Not placed at a step:
Other members. Genes: CAB17_10485 (A0A2H5FLM9), CAB17_10480 (A0A2H5FLN8), CAB17_18405 (A0A2H5FQF7)

Pathway: riboflavin biosynthesis (cofactor biosynthesis) in Legionella sainthelensi.
